Organism: Alkanindiges hydrocarboniclasticus. Proteins placed by automatic annotation (unreviewed entries).

Sub-pathway: CMP-3-deoxy-D-manno-octulosonate from 3-deoxy-D-manno-octulosonate and CTP
Step 1 of 1: 3-deoxy-manno-octulosonate cytidylyltransferase (EC 2.7.7.38). Genes: kdsB (BKE30_10795, A0A1S8CUG9)
  3-deoxy-alpha-D-manno-oct-2-ulosonate + CTP = CMP-3-deoxy-beta-D-manno-octulosonate + diphosphate [RHEA:23448]

Pathway: CMP-3-deoxy-D-manno-octulosonate biosynthesis (nucleotide-sugar biosynthesis) in Alkanindiges hydrocarboniclasticus.
